Cell cycle > mitosis and meiosis > metaphase to anaphase transition > Anaphase-Promoting Complex/Cyclosome (APC/C)-dependent ubiquitination > APC/C E3 ubiquitin ligase complex > arc lamp subcomplex
Arabidopsis thaliana, MapMan bin assignment (Mercator4 X4, Ensembl Plants 39)

Identifier: 13.3.4.1.1.2
Parent bin: Cell cycle > mitosis and meiosis > metaphase to anaphase transition > Anaphase-Promoting Complex/Cyclosome (APC/C)-dependent ubiquitination > APC/C E3 ubiquitin ligase complex
Child terms with annotated genes: Cell cycle > mitosis and meiosis > metaphase to anaphase transition > Anaphase-Promoting Complex/Cyclosome (APC/C)-dependent ubiquitination > APC/C E3 ubiquitin ligase complex > arc lamp subcomplex > APC3 component (2); Cell cycle > mitosis and meiosis > metaphase to anaphase transition > Anaphase-Promoting Complex/Cyclosome (APC/C)-dependent ubiquitination > APC/C E3 ubiquitin ligase complex > arc lamp subcomplex > APC6 component (1); Cell cycle > mitosis and meiosis > metaphase to anaphase transition > Anaphase-Promoting Complex/Cyclosome (APC/C)-dependent ubiquitination > APC/C E3 ubiquitin ligase complex > arc lamp subcomplex > APC7 component (1); Cell cycle > mitosis and meiosis > metaphase to anaphase transition > Anaphase-Promoting Complex/Cyclosome (APC/C)-dependent ubiquitination > APC/C E3 ubiquitin ligase complex > arc lamp subcomplex > APC8 component (1)

Cell cycle > mitosis and meiosis > metaphase to anaphase transition > Anaphase-Promoting Complex/Cyclosome (APC/C)-dependent ubiquitination > APC/C E3 ubiquitin ligase complex > arc lamp subcomplex > APC3 component (2):
- CDC27a (Tetratricopeptide repeat (TPR)-like superfamily protein)
- HBT (CDC27 family protein)

Cell cycle > mitosis and meiosis > metaphase to anaphase transition > Anaphase-Promoting Complex/Cyclosome (APC/C)-dependent ubiquitination > APC/C E3 ubiquitin ligase complex > arc lamp subcomplex > APC6 component (1):
APC6

Cell cycle > mitosis and meiosis > metaphase to anaphase transition > Anaphase-Promoting Complex/Cyclosome (APC/C)-dependent ubiquitination > APC/C E3 ubiquitin ligase complex > arc lamp subcomplex > APC7 component (1):
APC7

Cell cycle > mitosis and meiosis > metaphase to anaphase transition > Anaphase-Promoting Complex/Cyclosome (APC/C)-dependent ubiquitination > APC/C E3 ubiquitin ligase complex > arc lamp subcomplex > APC8 component (1):
- APC8 (anaphase-promoting complex subunit 8)
